MapMan bin: Chromatin organisation > nucleosome remodeling > SWI/SNF chromatin remodeling complexes > BAF-type modules > component GLTSCR
Species: Solanum lycopersicum
Database: MapMan bin assignment (PLAZA 5.0)
Identifier: 12.4.1.2.4
Parent bin: Chromatin organisation > nucleosome remodeling > SWI/SNF chromatin remodeling complexes > BAF-type modules

Genes assigned to this bin (1):
- LOC101261996 (uncharacterized LOC101261996)
